A KEGG organism pathway
Organism: Streptomyces leeuwenhoekii (Prokaryotes > Bacteria > Actinomycetota > Streptomyces)
Genes are placed on KEGG's reference pathway by orthology. The organism may not use every step.

[Genes]
  sle_29840: DNA-directed RNA polymerase subunit beta [K03043; EC 2.7.7.6]
  sle_29830: DNA-directed RNA polymerase subunit beta' [K03046; EC 2.7.7.6]
  sle_29360: DNA-directed RNA polymerase subunit alpha [K03040; EC 2.7.7.6]
  sle_56310: DNA-directed RNA polymerase subunit omega [K03060; EC 2.7.7.6]

The pathway described above: RNA polymerase - Streptomyces leeuwenhoekii
KEGG pathway sle03020
Class: Genetic Information Processing > Transcription
